Buttiauxella ferragutiae H4-C11
===============================

Carbohydrate-active enzymes of this genome, by CAZy family (locus or protein name [GenBank protein]).
Taxonomy ID: 82989
Lineage: cellular organisms; Bacteria; Pseudomonadati; Pseudomonadota; Gammaproteobacteria; Enterobacterales; Enterobacteriaceae; Buttiauxella
Glycoside Hydrolases (GH) in 73 proteins; GlycosylTransferases (GT) in 51 proteins; Polysaccharide Lyases (PL) in 5 proteins; Carbohydrate Esterases (CE) in 5 proteins; Carbohydrate-Binding Modules (CBM) in 7 proteins

GH1 (5): MNO13_03945 [UNK62119.1]; MNO13_11400 [UNK63448.1]; MNO13_04250 [UNK62177.1]; MNO13_02910 [UNK61925.1]; MNO13_17240 (AscB) [UNK60111.1]
GH2 (2): MNO13_14035 [UNK59528.1]; MNO13_11180 (EbgA) [UNK63407.1]
GH3 (3): MNO13_17185 (BglX) [UNK63738.1]; MNO13_15485 (NagZ) [UNK59786.1]; MNO13_14595 [UNK59628.1]
GH4 (4): MNO13_05735 [UNK63630.1]; MNO13_23115 [UNK61181.1]; MNO13_16055 [UNK59888.1]; MNO13_00265 [UNK61434.1]
GH5 (2): MNO13_21795 [UNK60944.1]; MNO13_03385 [UNK62012.1]
GH8 (1): MNO13_00450 [UNK61468.1]
GH13 (7): MNO13_13295 [UNK59389.1]; MNO13_11985 [UNK63561.1]; MNO13_08785 (AmyA) [UNK62998.1]; MNO13_02630 (TreC) [UNK61872.1]; MNO13_02810 [UNK61906.1]; MNO13_00860 [UNK61545.1]; MNO13_13290 [UNK59388.1]
GH18 (1): MNO13_14965 [UNK59695.1]
GH19 (1): MNO13_09765 [UNK63170.1]
GH20 (1): MNO13_02650 [UNK61875.1]
GH23 (6): MNO13_11155 (EmtA) [UNK63402.1]; MNO13_20305 (MltC) [UNK60673.1]; MNO13_15050 [UNK59710.1]; MNO13_03120 (SltY) [UNK61962.1]; MNO13_05880 [UNK62471.1]; MNO13_05550 (MltF) [UNK62410.1]
GH23+CBM50+CBM50 (1): MNO13_19570 (MltD) [UNK60539.1]
GH24 (1): MNO13_20935 [UNK60788.1]
GH28 (2): MNO13_12690 [UNK59276.1]; MNO13_06025 [UNK62496.1]
GH31 (3): MNO13_01370 (YicI) [UNK61634.1]; MNO13_07500 [UNK62760.1]; MNO13_07555 [UNK63643.1]
GH32 (2): MNO13_05950 [UNK62482.1]; MNO13_05940 [UNK62480.1]
GH36 (2): MNO13_05595 [UNK62418.1]; MNO13_05605 [UNK62419.1]
GH37 (1): MNO13_11200 [UNK63411.1]
GH38 (4): MNO13_20775 [UNK60758.1]; MNO13_20755 [UNK60754.1]; MNO13_07070 (MngB) [UNK62685.1]; MNO13_07705 (MngB) [UNK62797.1]
GH43 (1): MNO13_20085 [UNK60630.1]
GH63 (1): MNO13_11170 (YgjK) [UNK63405.1]
GH65 (1): MNO13_12020 [UNK63568.1]
GH73 (1): MNO13_15605 (FlgJ) [UNK59808.1]
GH77 (1): MNO13_01440 (MalQ) [UNK61648.1]
GH78 (1): MNO13_06270 [UNK62541.1]
GH88 (1): MNO13_10490 [UNK63283.1]
GH102 (1): MNO13_04390 (MltA) [UNK62201.1]
GH103 (2): MNO13_04725 (MltB) [UNK62264.1]; MNO13_11085 [UNK63391.1]
GH105 (3): MNO13_10620 [UNK63307.1]; MNO13_20510 [UNK60706.1]; MNO13_06015 [UNK62495.1]
GH127 (1): MNO13_01005 [UNK61568.1]
GH130 (1): MNO13_02815 [UNK61907.1]
GH154 (1): MNO13_10480 [UNK63281.1]
GH186 (2): MNO13_15860 (MdoG) [UNK63730.1]; MNO13_13540 [UNK59435.1]
GHnc (3): MNO13_09590 [UNK63139.1]; MNO13_00855 [UNK61544.1]; MNO13_15530 (YceG) [UNK59794.1]
GT1 (1): MNO13_17510 [UNK60164.1]
GT2 (14): MNO13_15925 [UNK59864.1]; MNO13_24015 [UNK61338.1]; MNO13_07935 (WcaE) [UNK62839.1]; MNO13_16875 [UNK60045.1]; MNO13_11285 (ArnC) [UNK63427.1]; MNO13_07915 (WcaA) [UNK62835.1]; MNO13_10325 [UNK63252.1]; MNO13_17500 [UNK60162.1]; MNO13_21890 [UNK60962.1]; MNO13_15855 (MdoH) [UNK59851.1]; MNO13_00430 (BcsA) [UNK61464.1]; MNO13_24005 [UNK61336.1]; MNO13_08055 [UNK62862.1]; MNO13_23930 [UNK61321.1]
GT4 (10): MNO13_24000 [UNK61335.1]; MNO13_08045 [UNK62860.1]; MNO13_07990 (WcaL) [UNK62849.1]; MNO13_23995 [UNK61334.1]; MNO13_07960 [UNK62843.1]; MNO13_10330 [UNK63253.1]; MNO13_08035 [UNK62858.1]; MNO13_23935 [UNK61322.1]; MNO13_07925 (WcaC) [UNK62837.1]; MNO13_10335 [UNK63254.1]
GT5 (1): MNO13_01400 (GlgA) [UNK61640.1]
GT9 (4): MNO13_23990 (RfaQ) [UNK61333.1]; MNO13_23965 (RfaC) [UNK61328.1]; MNO13_23960 (RfaF) [UNK61327.1]; MNO13_02870 [UNK61917.1]
GT19 (1): MNO13_19730 (LpxB) [UNK60562.1]
GT20 (1): MNO13_10525 (OtsA) [UNK63290.1]
GT26 (1): MNO13_23480 (RffM) [UNK61241.1]
GT28 (1): MNO13_20190 (MurG) [UNK60651.1]
GT30 (1): MNO13_24010 (WaaA) [UNK61337.1]
GT35 (2): MNO13_01435 (MalP) [UNK61647.1]; MNO13_01405 (GlgP) [UNK61641.1]
GT51 (4): MNO13_19900 (MrcB) [UNK60596.1]; MNO13_01525 (MrcA) [UNK61665.1]; MNO13_02340 (MtgA) [UNK61818.1]; MNO13_05750 (PbpC) [UNK62447.1]
GT56 (1): MNO13_23490 [UNK61243.1]
GT73 (1): MNO13_23975 [UNK61330.1]
GT83 (1): MNO13_11300 (ArnT) [UNK63430.1]
GT108 (1): MNO13_02820 [UNK61908.1]
GT119 (2): MNO13_17965 (MrdB) [UNK60245.1]; MNO13_20195 (FtsW) [UNK60652.1]
GT120 (1): MNO13_23485 (WzyE) [UNK61242.1]
GT121 (1): MNO13_23980 [UNK61331.1]
GTnc (2): MNO13_08015 [UNK62854.1]; MNO13_12150 (NrfB) [UNK63592.1]
PL17 (1): MNO13_10435 [UNK63273.1]
PL22 (2): MNO13_04175 [UNK62162.1]; MNO13_04185 [UNK62164.1]
PL38 (2): MNO13_10440 [UNK63274.1]; MNO13_10465 [UNK63278.1]
CE4 (1): MNO13_19530 (PuuE) [UNK60533.1]
CE8 (1): MNO13_17415 [UNK60145.1]
CE9 (2): MNO13_12640 (NagA) [UNK59266.1]; MNO13_17760 (NagA) [UNK60210.1]
CE11 (1): MNO13_20160 (LpxC) [UNK60645.1]
CBM34+GH13 (1): MNO13_19215 (MalZ) [UNK60475.1]
CBM48+GH13 (2): MNO13_01390 (GlgX) [UNK61638.1]; MNO13_01385 (GlgB) [UNK61637.1]
CBM50 (3): MNO13_04005 [UNK62131.1]; MNO13_10775 (MepM) [UNK63337.1]; MNO13_04675 (NlpD) [UNK62254.1]